A KEGG organism pathway
Organism: Andreesenella formicacetica (Prokaryotes > Bacteria > Clostridia > Andreesenella)
The steps and any description are KEGG's general ones. This genome's genes are matched to them by orthology.

Interactions and regulation (reference wiring, genes placed by orthology):
- Vancomycin is linked to BJL90_12365 [vanSB]/BJL90_20415 [vanSC] (relation type not given).
- BJL90_12365 [vanSB]/BJL90_20415 [vanSC] activates BJL90_20420 [vanRC] by phosphorylation.
- BJL90_20420 [vanRC] induces expression of BJL90_20405 [vanXY], vanB and BJL90_20400 [vanT].

Genes:
- BJL90_12365: hypothetical protein [K18345; EC 2.7.13.3]
- BJL90_20415: hypothetical protein [K18350; EC 2.7.13.3]
- BJL90_20420: hypothetical protein [K18349]
- BJL90_04210: D-alanine--D-alanine ligase A [K01921; EC 6.3.2.4]
- BJL90_02020: alanine racemase [K01775; EC 5.1.1.1]
- BJL90_17185: UDP-N-acetylmuramoylalanyl-D-glutamate--2,6-diaminopimelate ligase [K01929; EC 6.3.2.10]
- BJL90_17180: phospho-N-acetylmuramoyl-pentapeptide-transferase [K01000; EC 2.7.8.13]
- BJL90_17165: undecaprenyldiphospho-muramoylpentapeptide beta-N-acetylglucosaminyltransferase [K02563; EC 2.4.1.227]
- BJL90_20405: peptidase M15 [K18866; EC 3.4.13.22, 3.4.17.14]
- vanB (BJL90_20410): D-alanine--(R)-lactate ligase [K18856; EC 6.3.2.35]
- BJL90_20400: alanine racemase [K18348; EC 5.1.1.18, 5.1.1.1]

Name of this pathway: Vancomycin resistance - Andreesenella formicacetica
KEGG pathway cfm01502
Class: Human Diseases > Drug resistance: antimicrobial

Vancomycin (VCM) is a glycopeptide antibiotic agent that inhibits the synthesis of peptidolgycan in the production of bacterial cell walls. It is active in most Gram-positive bacteria and acts by binding to the D-Ala-D-Ala C-terminus of pentapeptide, thus blocking the addition of subunits to the peptidoglycan backbone. The resistance to VCM was first described among enterococci in the late 1980s in Europe. Subsequently, vancomycin-resistant enteococci (VRE) have been observed in many countries. The genes encoding resistance are carried on plasmids that can tranfer themselves from cell to cell and on tranponsons that can jump from plamids to the chromosome. Up to now, at least six resistance operon types are characterized, namely VanA, VanB, VanC, VanD, VanE and VanG. The VanA and VanB operons are detected on plasmids or in the chromosome, whereas the rest are found in the chromosome. In addition, Streptomyces, which is non-pathogenic, non-glycopeptide-producing actinomycete, also shows high-level resistance to VCM. In Streptomyces, novel genes (vanK and vanJ) are characterized with no counterparts found in the resistance clusters of pathogenic bacteria. The expression of vancomycin resistance pathway is induced by the VanS-VanR two component system, and D-Ala-D-Lac or D-Ala-D-Ser dipsipeptides are formed in place of D-Ala-D-Ala dipeptide. Thus, VCM cannot bind to pentadepsipeptide[D-Lac] or pentadepsipeptide[D-Ser]. The D-Ala-D-Lac variation shows high levels of resistance to VCM, especially in VanA type, wheras the D-Ala-D-Ser variation shows low levels of resistance. The modified pepidoglycan can interact with cross-linking enzymes (PBPs), thus cell wall is successfully formed.

Modules complete in this genome:
- Vancomycin resistance, D-Ala-D-Ser type (M00652)
